Dimethylallyl diphosphate biosynthesis in Acinetobacter larvae

Class: Isoprenoid biosynthesis. Proteins placed by automatic annotation (unreviewed entries).

Sub-pathway: dimethylallyl diphosphate from (2E)-4-hydroxy-3-methylbutenyl diphosphate
Step 1 of 1: 4-hydroxy-3-methylbut-2-enyl diphosphate reductase (EC 1.17.7.4). Genes: ispH (BFG52_14625, A0A1B2M2N3)
  isopentenyl diphosphate + 2 oxidized [2Fe-2S]-[ferredoxin] + H2O = (2E)-4-hydroxy-3-methylbut-2-enyl diphosphate + 2 reduced [2Fe-2S]-[ferredoxin] + 2 H(+) [RHEA:24488]
  dimethylallyl diphosphate + 2 oxidized [2Fe-2S]-[ferredoxin] + H2O = (2E)-4-hydroxy-3-methylbut-2-enyl diphosphate + 2 reduced [2Fe-2S]-[ferredoxin] + 2 H(+) [RHEA:24825]
